Cysteine biosynthesis in Fibrella ES10-3-2-2

Genome GCF_002108455.1 (Bacteroidota); 5 of 8 orthologous groups present.

- CysN, Sulfate adenylyltransferase large subunit (COG2895; EC 2.7.7.4): A6C57_RS18935 (WP_085413660.1, 414 aa)
  sulfate + ATP + H(+) = adenosine 5'-phosphosulfate + diphosphate
- CysH, Phosphoadenylyl sulfate (PAPS) reductase (COG0175; EC 1.8.4.8): A6C57_RS18940 (WP_198172103.1, 325 aa), A6C57_RS18945 (WP_085413663.1, 244 aa)
  [thioredoxin]-disulfide + sulfite + adenosine 3',5'-bisphosphate + 2 H(+) = [thioredoxin]-dithiol + 3'-phosphoadenylyl sulfate
- CysI, Sulfite reductase beta subunit (hemoprotein) (COG0155; EC 1.8.1.2): A6C57_RS18910 (WP_085413654.1, 713 aa)
  hydrogen sulfide + 3 NADP(+) + 3 H2O = sulfite + 3 NADPH + 4 H(+)
- CysE, Serine acetyltransferase (COG1045; EC 2.3.1.30): A6C57_RS03910 (WP_085410846.1, 210 aa), A6C57_RS12115 (WP_085412371.1, 272 aa), A6C57_RS20880 (WP_229364938.1, 193 aa)
  L-serine + acetyl-CoA = O-acetyl-L-serine + CoA
- CysK, Cysteine synthase (COG0031; EC 2.5.1.47): A6C57_RS13220 (WP_085412566.1, 296 aa), A6C57_RS20060 (WP_085415199.1, 458 aa)
  O-acetyl-L-serine + hydrogen sulfide = L-cysteine + acetate
Not found in this genome: MET3 (COG2046), CysC (COG0529), CysJ (COG0369)
